Lipoprotein biosynthesis (diacylglyceryl transfer) in Bacillus spizizenii TU-B-10

Class: Protein modification. Proteins placed by automatic annotation (unreviewed entries).

Member: phosphatidylglycerol--prolipoprotein diacylglyceryl transferase (EC 2.5.1.145). Genes: lgt (GYO_3836, G4P179)
  L-cysteinyl-[prolipoprotein] + a 1,2-diacyl-sn-glycero-3-phospho-(1'-sn-glycerol) = an S-1,2-diacyl-sn-glyceryl-L-cysteinyl-[prolipoprotein] + sn-glycerol 1-phosphate + H(+) [RHEA:56712]
